Pathway: Lysosome - Exaiptasia diaphana (Aiptasia)
KEGG pathway epa04142
Organism: Exaiptasia diaphana (Aiptasia) (Eukaryotes > Animals > other Eumetazoa > Cnidarians)
Genes are placed on KEGG's reference pathway by orthology. The organism may not use every step.
Only part of this genome's gene assignments is listed here.
Class: Cellular Processes > Transport and catabolism

Lysosomes are membrane-delimited organelles in animal cells serving as the cell's main digestive compartment to which all sorts of macromolecules are delivered for degradation. They contain more than 40 hydrolases in an acidic environment (pH of about 5). After synthesis in the ER, lysosomal enzymes are decorated with mannose-6-phosphate residues, which are recognized by mannose-6-phosphate receptors in the trans-Golgi network. They are packaged into clathrin-coated vesicles and are transported to late endosomes. Substances for digestion are acquired by the lysosomes via a series of processes including endocytosis, phagocytosis, and autophagy.

## Genes
- 110243649: 1-phosphatidylinositol 3-phosphate 5-kinase [K00921; EC 2.7.1.150]
- 110232971: putative lysosomal acid lipase/cholesteryl ester hydrolase [K01052; EC 3.1.1.13]
- 110232998: gastric triacylglycerol lipase [K01052; EC 3.1.1.13]
- 110247671: gastric triacylglycerol lipase [K01052; EC 3.1.1.13]
- 110234994: palmitoyl-protein thioesterase 1 [K01074; EC 3.1.2.22]
- 110246285: lysosomal thioesterase PPT2-A [K01074; EC 3.1.2.22]
- 110253013: N-acetylglucosamine-1-phosphodiester alpha-N-acetylglucosaminidase [K01125; EC 3.1.4.45]
- 110240881: arylsulfatase B [K01135; EC 3.1.6.12]
- 110244428: arylsulfatase B [K01135; EC 3.1.6.12]
- 110244429: arylsulfatase B isoform X1 [K01135; EC 3.1.6.12]
- 110244430: arylsulfatase B [K01135; EC 3.1.6.12]
- 110251142: arylsulfatase B [K01135; EC 3.1.6.12]
- 110251521: arylsulfatase B [K01135; EC 3.1.6.12]
- 110253174: arylsulfatase B [K01135; EC 3.1.6.12]
- 110243498: iduronate 2-sulfatase [K01136; EC 3.1.6.13]
- 110249537: N-acetylglucosamine-6-sulfatase isoform X1 [K01137; EC 3.1.6.14]
- 110247909: beta-mannosidase [K01192; EC 3.2.1.25]
- 110232698: beta-glucuronidase [K01195; EC 3.2.1.31]
- 110232728: beta-glucuronidase [K01195; EC 3.2.1.31]
- 110243346: beta-glucuronidase [K01195; EC 3.2.1.31]
- 110249784: beta-glucuronidase [K01195; EC 3.2.1.31]
- 110241411: LOW QUALITY PROTEIN: hyaluronidase-1-like isoform X1 [K01197; EC 3.2.1.35]
- 110251597: hyaluronidase [K01197; EC 3.2.1.35]
- 110253423: lysosomal acid glucosylceramidase [K01201; EC 3.2.1.45]
- 110253424: lysosomal acid glucosylceramidase [K01201; EC 3.2.1.45]
- 110243080: uncharacterized protein LOC110243080 [K01204; EC 3.2.1.49]
- 110243193: alpha-N-acetylgalactosaminidase [K01204; EC 3.2.1.49]
- 110232420: alpha-N-acetylglucosaminidase [K01205; EC 3.2.1.50]
- 110235915: alpha-L-fucosidase [K01206; EC 3.2.1.51]
- 110240105: alpha-L-fucosidase 1 [K01206; EC 3.2.1.51]
- 110245703: alpha-L-fucosidase isoform X2 [K01206; EC 3.2.1.51]
- 110245975: alpha-L-fucosidase 1 [K01206; EC 3.2.1.51]
- 110250914: alpha-L-fucosidase [K01206; EC 3.2.1.51]
- 110251295: alpha-L-fucosidase [K01206; EC 3.2.1.51]
- 110251464: alpha-L-fucosidase [K01206; EC 3.2.1.51]
- 110241641: alpha-L-iduronidase [K01217; EC 3.2.1.76]
- 110249513: tripeptidyl-peptidase 1 [K01279; EC 3.4.14.9]
- 110234324: cathepsin B [K01363; EC 3.4.22.1]
- 110252826: cathepsin B [K01363; EC 3.4.22.1]
- 110242831: cathepsin L1 [K01365; EC 3.4.22.15]
- 110242988: cathepsin L1 [K01365; EC 3.4.22.15]
- 110242992: cathepsin L1 [K01365; EC 3.4.22.15]
- 110252650: legumain [K01369; EC 3.4.22.34]
- 110235917: cathepsin L [K01373; EC 3.4.22.41]
- 110238472: cathepsin O [K01374; EC 3.4.22.42]
- 110238202: lysosomal aspartic protease [K01379; EC 3.4.23.5]
- 110232556: N(4)-(Beta-N-acetylglucosaminyl)-L-asparaginase [K01444; EC 3.5.1.26]
- 110250469: N(4)-(Beta-N-acetylglucosaminyl)-L-asparaginase [K01444; EC 3.5.1.26]
- 110255094: N-sulphoglucosamine sulphohydrolase [K01565; EC 3.10.1.1]
- 110237583: V-type H+-transporting ATPase subunit H [K02144]
- 110251138: V-type proton ATPase catalytic subunit A [K02145; EC 7.1.2.2]
- 110232427: V-type H+-transporting ATPase subunit d [K02146]
- 110238546: V-type H+-transporting ATPase subunit B [K02147]
- 110249616: V-type H+-transporting ATPase subunit C [K02148]
- 110233891: V-type H+-transporting ATPase subunit D [K02149]
- 110232990: V-type H+-transporting ATPase subunit E [K02150]
- 110250767: V-type H+-transporting ATPase subunit F [K02151]
- 110237775: V-type H+-transporting ATPase subunit G [K02152]
- 110244099: V-type H+-transporting ATPase subunit a [K02154]
- 110240596: V-type H+-transporting ATPase 16kDa proteolipid subunit [K02155]
- 110235158: V-type H+-transporting ATPase 21kDa proteolipid subunit [K03661]
- 110234813: V-type H+-transporting ATPase S1 subunit [K03662]
- 110231769: ragulator complex protein LAMTOR3 [K04370]
- 110248522: clathrin light chain A [K04644]
- 110252210: clathrin heavy chain [K04646]
- 110237418: mucolipin-3 [K04994]
- 110254527: mucolipin-3 [K04994]
- 110236244: chloride channel protein D [K05016]
- 110250138: H(+)/Cl(-) exchange transporter 7 [K05016]
- 110254874: ATP-binding cassette, subfamily A (ABC1), member 2 [K05642]
- 110246308: ATP-binding cassette, subfamily A (ABC1), member 5 [K05648]
- 110238703: ATP-binding cassette, subfamily B (MDR/TAP), member 9 [K05656]
- 110233662: group XV phospholipase A2 [K06129; EC 3.1.1.5]
- 110238052: group XV phospholipase A2 [K06129; EC 3.1.1.5]
- 110245829: group XV phospholipase A2 [K06129; EC 3.1.1.5]
- 110232918: CD63 antigen-like [K06497]
- 110248279: 23 kDa integral membrane protein [K06497]
- 110231992: cation-independent mannose-6-phosphate receptor [K06564]
- 110252925: LOW QUALITY PROTEIN: cation-independent mannose-6-phosphate receptor-like [K06564]
- 110251691: serine/threonine-protein kinase mTOR [K07203; EC 2.7.11.1]
- 110238896: regulatory associated protein of mTOR [K07204]
- 110245218: Ras-related protein Rab-7A [K07897; EC 3.6.5.2]
- 110245219: ADP-ribosylation factor-like protein 8 [K07955]
- 110243799: N-acetylglucosamine-1-phosphotransferase subunits alpha/beta [K08239; EC 2.7.8.17]
- 110237653: target of rapamycin complex subunit LST8 [K08266]
- 110232220: biogenesis of lysosome-related organelles complex 1 subunit 4 [K08366]
- 110235699: syntaxin 17 [K08491]
- 110234924: synaptosomal-associated protein 29 [K08509]
- 110236948: cathepsin Z [K08568; EC 3.4.18.1]
- 110236973: cathepsin Z [K08568; EC 3.4.18.1]
- 110234817: microphthalmia-associated transcription factor [K09455]
- 110239179: N-acetylglucosamine-1-phosphotransferase subunit gamma [K10087]
- 110235330: uncharacterized protein LOC110235330 isoform X1 [K10089]
- 110249055: cation-dependent mannose-6-phosphate receptor [K10089]
- 110254717: uncharacterized protein LOC110254717 [K10089]
- 110254758: uncharacterized protein LOC110254758 [K10089]
- 110251396: heparan-alpha-glucosaminide N-acetyltransferase [K10532; EC 2.3.1.78]
- 110251399: heparan-alpha-glucosaminide N-acetyltransferase [K10532; EC 2.3.1.78]
- 110244632: AP-2 complex subunit alpha [K11824]
- 110232370: AP-2 complex subunit sigma-1 [K11827]
- 110234325: sialin [K12301]
- 110237106: sialin [K12301]
- 110232499: ectonucleoside triphosphate diphosphohydrolase 4 isoform X1 [K12305; EC 3.6.1.6]
- 110241172: uncharacterized protein LOC110241172 [K12305; EC 3.6.1.6]
- 110234006: MFS transporter, DHA1 family, ceroid-lipofuscinosis neuronal protein 7 [K12307]
- 110243550: beta-galactosidase [K12309; EC 3.2.1.23]
- 110250735: lysosomal alpha-mannosidase [K12311; EC 3.2.1.24]
- 110250747: lysosomal alpha-mannosidase [K12311; EC 3.2.1.24]
- 110237636: lysosomal alpha-glucosidase [K12316; EC 3.2.1.20]
- 110240322: acid ceramidase [K12348; EC 3.5.1.23]
- 110237104: sphingomyelin phosphodiesterase [K12350; EC 3.1.4.12]
- 110236420: beta-hexosaminidase subunit beta-like [K12373; EC 3.2.1.52]
- 110237708: uncharacterized protein LOC110237708 isoform X1 [K12373; EC 3.2.1.52]
- 110239366: uncharacterized protein LOC110239366 [K12373; EC 3.2.1.52]
- 110250538: uncharacterized protein LOC110250538 [K12373; EC 3.2.1.52]
- 110250541: uncharacterized protein LOC110250541 [K12373; EC 3.2.1.52]
- 110250559: uncharacterized protein LOC110250559 [K12373; EC 3.2.1.52]
- 110232979: prosaposin-like [K12382]
- 110232999: prosaposin-like [K12382]
- 110240302: prosaposin [K12382]
- 110240311: prosaposin [K12382]
- 110248108: ganglioside GM2 activator [K12383]
- 110254068: uncharacterized protein LOC110254068 [K12383]
- 110254106: uncharacterized protein LOC110254106 [K12383]
- 110254552: ganglioside GM2 activator [K12383]
- 110236360: patched domain-containing protein 3 [K12385]
- 110245420: cystinosin homolog [K12386]
- 110255131: cystinosin [K12386]
- 110250873: lysosomal-associated transmembrane protein [K12387]
- 110246875: sortilin [K12388]
- 110239815: protein BTN1 [K12389]
- 110245845: AP-1 complex subunit gamma-1 [K12391]
- 110247534: AP-1 complex subunit beta-1 [K12392]
- 110236323: AP-1 complex subunit mu [K12393]
- 110242026: AP-1 complex subunit sigma 1/2 [K12394]
- 110255102: AP-3 complex subunit delta [K12396]
- 110251941: AP-3 complex subunit beta [K12397]
- 110231928: AP-3 complex subunit mu [K12398]
- 110237633: AP-3 complex subunit sigma-1 [K12399]
- 110238066: AP-4 complex subunit beta-1 [K12401]
- 110232123: AP-4 complex subunit mu-1 [K12402]
- 110231882: AP-4 complex subunit sigma-1 [K12403]
- 110251861: ADP-ribosylation factor-binding protein GGA [K12404]
- 110241933: formylglycine-generating enzyme [K13444; EC 1.8.3.7]
- 110240286: two pore calcium channel protein 2 [K14077]
- 110238434: amino acid transporter AVT3B isoform X1 [K14209]
- 110247935: proton-coupled amino acid transporter 1 [K14209]
- 110233445: tartrate-resistant acid phosphatase type 5 [K14379; EC 3.1.3.2]
- 110233453: tartrate-resistant acid phosphatase type 5 [K14379; EC 3.1.3.2]
- 110247786: tartrate-resistant acid phosphatase type 5 [K14379; EC 3.1.3.2]
- 110233550: solute carrier family 15 member 4 [K14638]
- 110234173: Ras-related GTP-binding protein A/B [K16185]
- 110247187: ragulator complex protein LAMTOR5 [K16344]
- 110249147: biogenesis of lysosome-related organelles complex 1 subunit 2 [K16750]
- 110236488: two pore calcium channel protein 1 [K16896]
- 110240171: vacuolar protein sorting-associated protein 26A/B [K18466]
- 110243624: vacuolar protein sorting-associated protein 29 [K18467]
- 110238704: vacuolar protein sorting-associated protein 35 [K18468]
- 110235488: AP-5 complex subunit beta-1 [K19022]
- 110233859: AP-5 complex subunit sigma-1 [K19024]
- 110240093: AP-5 complex subunit zeta-1 [K19025]
- 110236263: spatacsin [K19026]
- 110252821: zinc finger FYVE domain-containing protein 26 [K19027]
- 110233590: lipopolysaccharide-induced tumor necrosis factor-alpha factor [K19363]
- 110234750: cell death-inducing p53-target protein 1 homolog [K19363]
- 110254913: vacuolar protein sorting-associated protein 13A [K19525]
- 110248250: SNARE-associated protein Snapin [K20002]
- 110249355: oxysterol-binding protein-related protein 1/2 [K20174]
- 110231345: vacuolar protein sorting-associated protein 11 [K20179]
- 110254695: vacuolar protein sorting-associated protein 16 [K20180]
- 110248458: vacuolar protein sorting-associated protein 18 [K20181]
- 110250884: vacuolar protein sorting-associated protein 33A [K20182]
- 110239305: Vam6/Vps39-like protein vacuolar protein sorting-associated protein 39 [K20183]
- 110246341: vacuolar protein sorting-associated protein 41 homolog [K20184]
- 110243898: biogenesis of lysosome-related organelles complex 1 subunit 1 [K20185]
- 110249433: biogenesis of lysosome-related organelles complex 1 subunit 5 [K20187]
- 110239192: biogenesis of lysosome-related organelles complex 1 subunit 6 [K20188]
- 110233466: dysbindin [K20189]
- 110245084: ragulator complex protein LAMTOR1 [K20397]
- 110248908: ragulator complex protein LAMTOR2 [K20398]
- 110242013: ragulator complex protein LAMTOR4 [K20399]
- 110253347: DEP domain-containing mTOR-interacting protein [K20402]
- 110251456: TELO2-interacting protein 1 [K20403]
- 110231396: KxDL motif-containing protein 1 [K20818]
- 110249944: BLOC-1 related complex subunit 5 [K20819]
- 110236755: BLOC-1 related complex subunit 6 [K20820]
- 110253091: BLOC-1 related complex subunit 7 [K20821]
- 110253462: BLOC-1 related complex subunit 8 [K20822]
- 110254631: natural resistance-associated macrophage protein 2 [K21398]
- 110234633: phosphatidylinositol 3,5-bisphosphate 5-phosphatase [K22913; EC 3.1.3.-]
- 110254308: pleckstrin homology domain-containing family M member 1 [K23282]
- 110248402: osteopetrosis-associated transmembrane protein 1 [K23863]
- 110245642: rabconnectin-3a [K24155]
- 110250904: protein rogdi [K24628]
- 110241394: rabconnectin-3b [K24738]
- 110248348: TMEM175 potassium channel family protein [K24915]
- 110252844: lysosomal cholesterol signaling protein [K28455]
